# Sulfur relay system - Myotis myotis (greater mouse-eared bat)
KEGG pathway mmyo04122
Organism: Myotis myotis (greater mouse-eared bat) (Eukaryotes > Animals > Mammals > Chiroptera)
Derived from the reference map by orthology, which does not show that the pathway is active here.
Class: Genetic Information Processing > Folding, sorting and degradation

## Interactions and regulation (reference wiring, genes placed by orthology)
* Key: -> activation, -| inhibition, => induced expression, =| repressed expression, --- binding, -+- dissociation, ..> indirect effect, -/- lost interaction, ... state change.
* NFS1/118676607 [iscS] -> TST/MPST
* TST/MPST -> MOCS3
* 118649281 [CTU1] -> CTU2
* NFS1/118676607 [iscS] -> MOCS3
* MOCS2 --- MOCS3

## Genes
* TST (118651045): thiosulfate sulfurtransferase isoform X1 [K01011; EC 2.8.1.1, 2.8.1.2]
* MPST (118651046): 3-mercaptopyruvate sulfurtransferase isoform X1 [K01011; EC 2.8.1.1, 2.8.1.2]
* MOCS2 (118656447): molybdopterin synthase catalytic subunit isoform X1 [K03635; EC 2.8.1.12]
* NFS1 (118662806): cysteine desulfurase, mitochondrial [K04487; EC 2.8.1.7]
* 118676607: cysteine desulfurase, mitochondrial-like [K04487; EC 2.8.1.7]
* MOCS3 (118663018): adenylyltransferase and sulfurtransferase MOCS3 [K11996; EC 2.7.7.80, 2.8.1.11]
* 118649281: cytoplasmic tRNA 2-thiolation protein 1 [K14168; EC 2.7.7.-]
* CTU2 (118674444): cytoplasmic tRNA 2-thiolation protein 2 [K14169]
